UMP biosynthesis via salvage pathway in Delphinapterus leucas

Class: Pyrimidine metabolism. Proteins placed by automatic annotation (unreviewed entries).

Sub-pathway: UMP from uridine
Step 1 of 1: uridine/cytidine kinase (EC 2.7.1.48). Genes: UCK2 (A0A2Y9MJP5), UCK1 (A0A2Y9NML8), UCKL1 (A0A2Y9Q6L4)
  uridine + ATP = UMP + ADP + H(+) [RHEA:16825]
  cytidine + ATP = CMP + ADP + H(+) [RHEA:24674]
Step 1 of 1: uridine/cytidine kinase (EC 2.7.1.48). Genes: UCK2 (A0A2Y9MJ90), UCKL1 (A0A2Y9Q245)
  cytidine + ATP = CMP + ADP + H(+) [RHEA:24674]
  uridine + ATP = UMP + ADP + H(+) [RHEA:16825]

Sub-pathway: uracil from uridine (phosphorylase route)
Step 1 of 1: uridine phosphorylase (EC 2.4.2.3); pyrimidine-nucleoside phosphorylase (EC 2.4.2.2). Genes: UPP2 (A0A2Y9MU60), UPP1 (A0A2Y9PTQ1)
  uridine + phosphate = alpha-D-ribose 1-phosphate + uracil [RHEA:24388]
Step 1 of 1: uridine phosphorylase (EC 2.4.2.3); pyrimidine-nucleoside phosphorylase (EC 2.4.2.2). Genes: UPP2 (A0A2Y9MSW4)
  uridine + phosphate = alpha-D-ribose 1-phosphate + uracil [RHEA:24388]
  2'-deoxyuridine + phosphate = 2-deoxy-alpha-D-ribose 1-phosphate + uracil [RHEA:22824]
